KDO(2)-lipid A biosynthesis in Solilutibacter silvestris

Class: Glycolipid biosynthesis. Proteins placed by automatic annotation (unreviewed entries).

Sub-pathway: KDO(2)-lipid A from CMP-3-deoxy-D-manno-octulosonate and lipid IV(A)
Step 3 of 4: Kdo2-lipid IVA acyltransferase (EC 2.3.1.241). Genes: lpxL (Lysil_0120, A0A2K1Q0D1)
  an alpha-Kdo-(2->4)-alpha-Kdo-(2->6)-lipid IVA + a fatty acyl-[ACP] = an alpha-Kdo-(2->4)-alpha-Kdo-(2->6)-(acyl)-lipid IVA + holo-[ACP] [RHEA:69396]

Not placed at a step:
Other members. Genes: acpP (Lysil_2441, A0A2K1PZP4)
